Galactose metabolism in Acidiluteibacter ferrifornacis
Subsystem of 2692424.3 (emmamglass/ProbioticsAndWomensHealth), a genome-scale metabolic model of Acidiluteibacter ferrifornacis. It holds 7 reactions and 13 genes.
The model file names no subsystems; reactions are grouped by the subsystem or pathway that their identifiers have in BiGG, VMH, KEGG or MetaCyc, so a group may be only a fragment of its pathway.
The model names genes by KEGG entries, such as pej:FYC62_12610. These are probably homologs, not this organism's own genes.

1. CTP:D-Tagatose 6-phosphate 1-phosphotransferase, EC 2.7.1.11
   D-Tagatose 6-phosphate + CTP <=> CDP + D-Tagatose 1,6-biphosphate + H+  (cytosol)
   Genes: pej:FYC62_12610

2. ITP:D-Tagatose 6-phosphate 1-phosphotransferase, EC 2.7.1.11
   ITP + D-Tagatose 6-phosphate <=> IDP + H+ + D-Tagatose 1,6-biphosphate  (cytosol)
   Genes: pej:FYC62_12610

3. UTP:D-Tagatose 6-phosphate 1-phosphotransferase, EC 2.7.1.11
   UTP + D-Tagatose 6-phosphate <=> UDP + H+ + D-Tagatose 1,6-biphosphate  (cytosol)
   Genes: pej:FYC62_12610

4. ATP:D-tagatose-6-phosphate 1-phosphotransferase, EC 2.7.1.11, 2.7.1.144, 2.7.1.56
   ATP + D-Tagatose 6-phosphate <=> ADP + H+ + D-Tagatose 1,6-biphosphate  (cytosol)
   Genes: pej:FYC62_12610

5. Sucrose Alpha-Glucohydrolase, EC 3.2.1.10, 3.2.1.20, 3.2.1.26
   Sucrose + H2O <=> D-Fructose + ALPHA-D-GLUCOSE  (cytosol)
   Genes: acm:AciX9_0202 or pgs:CPT03_06780 or parc:CI960_00820

6. 4-epimerase, EC 5.1.3.2
   UDP-glucose <=> UDP-galactose  (cytosol)
   Genes: alh:G6N82_12780 or rhoz:GXP67_13400 or macr:BHM04_11820 or bsed:DN745_17615 or fbt:D770_17350 or ptq:P700755_002502 or nia:A8C56_21685

7. Galactose Oxidase, EC 1.1.3.9
   Galactose + H2O + O2 => D-Galactonate + H2O2 + H+  (cytosol)
   Genes: age:AA314_04964 or mbd:MEBOL_006748

Genes: pej:FYC62_12610, acm:AciX9_0202, pgs:CPT03_06780, parc:CI960_00820, alh:G6N82_12780, rhoz:GXP67_13400, macr:BHM04_11820, bsed:DN745_17615, fbt:D770_17350, ptq:P700755_002502, nia:A8C56_21685, age:AA314_04964, mbd:MEBOL_006748